Nicotinate and nicotinamide metabolism - Candidatus Schneideria nysicola
KEGG pathway sny00760
Organism: Candidatus Schneideria nysicola (Prokaryotes > Bacteria > Enterobacteria > Schneideria)
The steps and any description are KEGG's general ones. This genome's genes are matched to them by orthology.
Class: Metabolism > Metabolism of cofactors and vitamins

[NAD biosynthesis, aspartate => quinolinate => NAD (module M00115, complete in this genome)]
(1) L-Aspartate => Iminoaspartate. L-Aspartate + Oxygen <=> Iminoaspartate + Hydrogen peroxide (R00481, EC 1.4.3.16). Catalysed by L-aspartate oxidase: nadB (KEC38_02000).
(2) Iminoaspartate => Quinolinate. Quinolinate + 2 H2O + Orthophosphate <=> Iminoaspartate + Glycerone phosphate (R04292, EC 2.5.1.72). Catalysed by quinolinate synthase: nadA (KEC38_02860).
(3) Quinolinate => Nicotinate D-ribonucleotide. Nicotinate D-ribonucleotide + Diphosphate + CO2 <=> Quinolinate + 5-Phospho-alpha-D-ribose 1-diphosphate (R03348, EC 2.4.2.19). Catalysed by nicotinate-nucleotide pyrophosphorylase (carboxylating): nadC (KEC38_00635).
(4) Nicotinate D-ribonucleotide <=> Deamino-NAD+. ATP + Nicotinate D-ribonucleotide <=> Diphosphate + Deamino-NAD+ (R03005, EC 2.7.7.18). Catalysed by nicotinate-nucleotide adenylyltransferase: nadD (KEC38_01960).
(5) Deamino-NAD+ => NAD+. ATP + Deamino-NAD+ + Ammonia <=> AMP + Diphosphate + NAD+ (R00189, EC 6.3.1.5). Catalysed by NAD+ synthase: nadE (KEC38_00940).

[Further reactions]
  Nicotinamide D-ribonucleotide <=> NAD+. ATP + Nicotinamide D-ribonucleotide <=> Diphosphate + NAD+ (R00137, EC 2.7.7.18). Catalysed by nicotinate-nucleotide adenylyltransferase: nadD.
  NAD+ => NADP+. ATP + NAD+ <=> ADP + NADP+ (R00104, EC 2.7.1.23). Catalysed by NAD+ kinase: nadK (KEC38_00855).

[Modules complete in this genome]
  NAD biosynthesis, aspartate => quinolinate => NAD (M00115)
